Glycerophospholipid metabolism in Streptococcus criceti HS-6

Class: Membrane lipid metabolism. Proteins placed by automatic annotation (unreviewed entries).

Member: glycerol-3-phosphate dehydrogenase [NAD(P)(+)] (EC 1.1.1.94); glycerol-3-phosphate dehydrogenase (NAD(+)) (EC 1.1.1.8). Genes: gpsA (STRCR_0184, G5JNM8)
  sn-glycerol 3-phosphate + NAD(+) = dihydroxyacetone phosphate + NADH + H(+) [RHEA:11092]
  sn-glycerol 3-phosphate + NADP(+) = dihydroxyacetone phosphate + NADPH + H(+) [RHEA:11096]
